FMN biosynthesis in Mariniblastus fucicola

Class: Cofactor biosynthesis. Proteins placed by automatic annotation (unreviewed entries).

Sub-pathway: FMN from riboflavin (ATP route)
Step 1 of 1: riboflavin kinase (EC 2.7.1.26); FAD synthase (EC 2.7.7.2). Genes: ribF (MFFC18_43590, A0A5B9PFT9)
  riboflavin + ATP = FMN + ADP + H(+) [RHEA:14357]
  FMN + ATP + H(+) = FAD + diphosphate [RHEA:17237]
